Glycerophospholipid metabolism in Neiella marina

Class: Membrane lipid metabolism. Proteins placed by automatic annotation (unreviewed entries).

Member: glycerol-3-phosphate dehydrogenase [NAD(P)(+)] (EC 1.1.1.94); glycerol-3-phosphate dehydrogenase (NAD(+)) (EC 1.1.1.8). Genes: gpsA (GCM10011369_34020, A0A8J2XRH6)
  sn-glycerol 3-phosphate + NAD(+) = dihydroxyacetone phosphate + NADH + H(+) [RHEA:11092]
  sn-glycerol 3-phosphate + NADP(+) = dihydroxyacetone phosphate + NADPH + H(+) [RHEA:11096]
